# Coenzyme metabolism > tetrahydrofolate metabolism > p-aminobenzoate biosynthesis > aminodeoxychorismate lyase

Organism: Punica granatum
Source: MapMan bin assignment (PLAZA 5.0)

Genes assigned to this bin (2):
- PGR083G2297
- PGR044G1242

Identifier: 7.5.1.2
Parent bin: Coenzyme metabolism > tetrahydrofolate metabolism > p-aminobenzoate biosynthesis
